One subsystem of Gut microbiome atlas model msp_1098, a genome-scale metabolic model of unclassified Clostridiales 5 (metagenomic species pangenome msp_1098): 29 reactions.
The model file names no subsystems; reactions are grouped by the subsystem or pathway that their identifiers have in BiGG, VMH, KEGG or MetaCyc, so a group may be only a fragment of its pathway.

1. S-Adenosyl-L-homocysteine hydrolase, EC 3.3.1.1
   Adenosine + Homocysteine => H2O + S-Adenosyl-homocysteine  (cytosol)

2. S-Adenosyl-L-homocysteine homocysteinylribohydrolase, EC 3.2.2.9
   H2O + S-Adenosyl-homocysteine <=> Adenine + S-Ribosylhomocysteine  (cytosol)

3. Methylthioadenosine methylthioribohydrolase, EC 3.2.2.16, 3.2.2.9
   H2O + 5-Methylthioadenosine <=> Adenine + 5-Methylthio-D-ribose  (cytosol)

4. 5'-Methylthioadenosine:orthophosphate, EC 2.4.2.28
   Phosphate + H+ + 5-Methylthioadenosine <=> Adenine + methylthioribose-1-phosphate  (cytosol)

5. 5-Methylthio-5-deoxy-D-ribose-1-phosphate ketol-isomerase, EC 5.3.1.23
   methylthioribose-1-phosphate <=> methylthioribulose-1-phosphate  (cytosol)

6. S-Methyl-5-thio-D-ribulose-1-phosphate hydro-lyase, EC 4.2.1.109
   methylthioribulose-1-phosphate => H2O + 2,3-diketo5-methylthio-1-phosphopentane  (cytosol)

7. 2,3-diketo-5-methylthiopentyl-1-phosphate enolase, EC 3.1.3.77
   2,3-diketo5-methylthio-1-phosphopentane <=> H+ + 2-Hydroxy-3-keto-5-methylthiopentenyl-1-phosphate  (cytosol)

8. 2-hydroxy-3-keto-5-methylthiopentenyl-1-phosphate phophatase, EC 3.1.3.77
   H2O + 2-Hydroxy-3-keto-5-methylthiopentenyl-1-phosphate => Phosphate + H+ + 1,2-dihydroxy-3-keto-5-methylthiopentene  (cytosol)

9. 1,2-dihydroxy-5-(methylthio)pent-1-en-3-one:oxygen oxidoreductase, EC 1.13.11.54
   O2 + 1,2-dihydroxy-3-keto-5-methylthiopentene => Formate + H+ + 4-methylthio 2-oxobutyrate  (cytosol)

10. 2-keto-4-methylthiobutyrate transamination, EC 2.6.1.5, 2.6.1.57
   L-Glutamate + 4-methylthio 2-oxobutyrate <=> 2-Oxoglutarate + L-Methionine  (cytosol)

11. L-Cysteine:2-oxoglutarate aminotransferase, EC 2.6.1.3, 2.6.1.1
   2-Oxoglutarate + L-Cysteine <=> L-Glutamate + Mercaptopyruvate  (cytosol)

12. L-Cysteate:2-oxoglutarate aminotransferase, EC 2.6.1.1
   2-Oxoglutarate + L-Cysteate <=> L-Glutamate + 3-Sulfopyruvate  (cytosol)

13. 3-Sulfino-L-alanine:2-oxoglutarate aminotransferase, EC 2.6.1.1
   L-Glutamate + 3-Sulfinopyruvate => 2-Oxoglutarate + 3-Sulfinoalanine  (cytosol)

14. (R)-2-Hydroxyacid:NAD+ oxidoreductase, EC 1.1.1.272
   NADH + H+ + 3-Sulfopyruvate => NAD + (S)-3-Sulfolactate  (cytosol)

15. 3-Mercaptolactate:NAD+ oxidoreductase, EC 1.1.1.27
   NADH + H+ + Mercaptopyruvate => NAD + 3-Mercaptolactate  (cytosol)

16. ATP:L-methione S-adenosyltransferase, EC 2.5.1.6
   H2O + ATP + L-Methionine <=> Phosphate + PPi + S-Adenosyl-L-methionine  (cytosol)

17. S-Adenosyl-L-methionine carboxy-lyase, EC 4.1.1.50
   S-Adenosyl-L-methionine + H+ => CO2 + S-Adenosylmethioninamine  (cytosol)

18. S-Adenosylmethioninamine:putrescine 3-aminopropyltransferase, EC 2.5.1.16
   Putrescine + S-Adenosylmethioninamine => H+ + 5-Methylthioadenosine + Spermidine  (cytosol)

19. S-Adenosyl-L-methionine:L-homocysteine S-methyltransferase, EC 2.1.1.10
   S-Adenosyl-L-methionine + Homocysteine => S-Adenosyl-homocysteine + L-Methionine + H+  (cytosol)

20. L-Methionine methanethiol-lyase (deaminating), EC 4.4.1.11
   H2O + L-Methionine <=> NH3 + 2-Oxobutyrate + MTTL  (cytosol)

21. S-Adenosyl-L-methionine:DNA (cytosine-5-)-methyltransferase, EC 2.1.1.37
   S-Adenosyl-L-methionine + DNA cytosine => S-Adenosyl-homocysteine + H+ + DNA 5-methylcytosine  (cytosol)

22. serine O-acetyltransferase, EC 2.3.1.30
   Acetyl-CoA + L-Serine => CoA + O-Acetyl-L-serine  (cytosol)

23. O3-Acetyl-L-serine acetate-lyase (adding hydrogen sulfide), EC 2.5.1.47, 2.5.1.65, 4.2.99.8
   H2S + O-Acetyl-L-serine => Acetate + H+ + L-Cysteine  (cytosol)

24. L-Cysteine L-homocysteine-lyase (deaminating), EC 4.1.99.1, 4.4.1.1, 4.4.1.8
   H2O + L-Cysteine => NH3 + Pyruvate + H2S  (cytosol)

25. L-Cystine Lysteine-lyase (deaminating), EC 4.4.1.1, 4.4.1.8
   H2O + L-Cystine <=> NH3 + Pyruvate + Thiocysteine  (cytosol)

26. L-Cysteine:oxygen oxidoreductase, EC 1.13.11.20
   O2 + L-Cysteine => H+ + 3-Sulfinoalanine  (cytosol)

27. L-Serine hydro-lyase (deaminating), EC 4.3.1.17
   L-Serine <=> H2O + Dehydroalanine  (cytosol)

28. 5-Methyltetrahydrofolate:L-homocysteine S-methyltransferase, EC 2.1.1.13, 2.1.1.14
   5-Methyltetrahydrofolate + Homocysteine => L-Methionine + Tetrahydrofolate  (cytosol)

29. L-cysteate bisulfite-lyase (deaminating), EC 4.4.1.25
   H2O + L-Cysteate => NH3 + Pyruvate + Sulfite  (cytosol)

Subsystem: Cysteine and methionine metabolism